Salmonella enterica subsp. enterica serovar Indiana K16SI097
============================================================

Carbohydrate-active enzymes of this genome, by CAZy family (locus or protein name [GenBank protein]).
Taxonomy ID: 286783
Lineage: cellular organisms; Bacteria; Pseudomonadati; Pseudomonadota; Gammaproteobacteria; Enterobacterales; Enterobacteriaceae; Salmonella; Salmonella enterica; Salmonella enterica subsp. enterica
Glycoside Hydrolases (GH) in 47 proteins; GlycosylTransferases (GT) in 43 proteins; Carbohydrate Esterases (CE) in 3 proteins; Carbohydrate-Binding Modules (CBM) in 12 proteins

GH1 (2): FV315_00335 [QEO52011.1]; FV315_04330 [QEO52761.1]
GH3 (2): FV315_08330 (BglX) [QEO53499.1]; FV315_13855 (NagZ) [QEO54494.1]
GH4 (2): FV315_20910 (MelA) [QEO55772.1]; FV315_13255 [QEO54384.1]
GH8 (1): FV315_01130 (BcsZ) [QEO52157.1]
GH13 (4): FV315_11975 (TreY) [QEO54150.1]; FV315_20140 (TreC) [QEO55630.1]; FV315_00900 [QEO52116.1]; FV315_09640 (AmyA) [QEO53733.1]
GH18+CBM5 (1): FV315_19340 [QEO55490.1]
GH19+CBM73 (1): FV315_18235 [QEO55281.1]
GH23 (5): FV315_10460 (EmtA) [QEO53882.1]; FV315_06260 (MltF) [QEO53119.1]; FV315_19530 (SltY) [QEO55523.1]; FV315_04055 (MltC) [QEO52707.1]; FV315_05280 (IagB) [QEO52943.1]
GH23+CBM50+CBM50 (1): FV315_18100 (MltD) [QEO55260.1]
GH24 (2): FV315_01190 (fragment) [QEO52169.1]; FV315_03440 [QEO52595.1]
GH30 (1): FV315_20265 (SrfJ) [QEO55653.1]
GH31 (3): FV315_22160 [QEO55996.1]; FV315_00480 (YicI) [QEO52034.1]; FV315_19220 [QEO55467.1]
GH33 (1): FV315_13600 [QEO54446.1]
GH37 (2): FV315_10475 [QEO56207.1]; FV315_01200 (TreF) [QEO52171.1]
GH43 (1): FV315_18670 [QEO55365.1]
GH73 (2): FV315_00905 [QEO52117.1]; FV315_13980 (FlgJ) [QEO54519.1]
GH77 (1): FV315_01610 (MalQ) [QEO52250.1]
GH102 (1): FV315_04655 (MltA) [QEO52823.1]
GH103 (1): FV315_05510 (MltB) [QEO52989.1]
GH105 (1): FV315_09895 [QEO53779.1]
GH108 (2): FV315_19360 [QEO55491.1]; FV315_13680 [QEO54460.1]
GH127 (1): FV315_00825 [QEO52101.1]
GH186 (2): FV315_14140 (MdoG) [QEO54550.1]; FV315_11635 [QEO54087.1]
GHnc (2): FV315_00200 [QEO51985.1]; FV315_13905 (YceG) [QEO54504.1]
GT1 (1): FV315_05825 [QEO53043.1]
GT2 (10): FV315_07740 (ArnC) [QEO53390.1]; FV315_08675 (WcaA) [QEO53561.1]; FV315_14135 (MdoH) [QEO54549.1]; FV315_08825 (RfbN) [QEO53591.1]; FV315_16535 [QEO54989.1]; FV315_08695 (WcaE) [QEO53565.1]; FV315_08815 (RfbV) [QEO53589.1]; FV315_01120 (BcsA) [QEO52155.1]; FV315_07250 (fragment) [QEO53297.1]; FV315_00685 [QEO52073.1]
GT4 (7): FV315_08720 (WcaI) [QEO53570.1]; FV315_08750 (WcaL) [QEO53576.1]; FV315_00610 [QEO52059.1]; FV315_08685 (WcaC) [QEO53563.1]; FV315_00625 (WaaB) [QEO56154.1]; FV315_00650 [QEO52066.1]; FV315_08820 [QEO53590.1]
GT5 (1): FV315_01535 (GlgA) [QEO52235.1]
GT8 (2): FV315_00635 (RfaJ) [QEO52063.1]; FV315_00630 (WaaO) [QEO52062.1]
GT9 (3): FV315_00660 (RfaC) [QEO52068.1]; FV315_00665 (RfaF) [QEO52069.1]; FV315_00605 (RfaQ) [QEO52058.1]
GT19 (1): FV315_18255 (LpxB) [QEO55285.1]
GT20 (1): FV315_09810 (OtsA) [QEO53763.1]
GT26 (1): FV315_22605 (RffM) [QEO56069.1]
GT28 (1): FV315_18780 (MurG) [QEO55385.1]
GT30 (1): FV315_00600 [QEO52057.1]
GT35 (2): FV315_01605 (MalP) [QEO52249.1]; FV315_01540 [QEO52236.1]
GT51 (4): FV315_01710 (MrcA) [QEO52270.1]; FV315_06445 (PbpC) [QEO53154.1]; FV315_02570 (MtgA) [QEO52432.1]; FV315_18450 (MrcB) [QEO55323.1]
GT52 (1): FV315_00620 [QEO52061.1]
GT56 (1): FV315_22615 [QEO56071.1]
GT73 (1): FV315_00645 (WaaZ) [QEO52065.1]
GT83 (1): FV315_07725 (ArnT) [QEO53387.1]
GT119 (2): FV315_18785 (FtsW) [QEO55386.1]; FV315_16165 (MrdB) [QEO54919.1]
GT120 (1): FV315_22610 (WzyE) [QEO56070.1]
GT121 (1): FV315_00655 (RfaL) [QEO52067.1]
CE8 (1): FV315_15525 [QEO54810.1]
CE9 (1): FV315_15980 (NagA) [QEO54890.1]
CE11 (1): FV315_18750 (LpxC) [QEO55379.1]
CBM34+GH13 (1): FV315_17360 (MalZ) [QEO55138.1]
CBM48+GH13 (4): FV315_11970 (TreZ) [QEO54149.1]; FV315_01525 (GlgX) [QEO52233.1]; FV315_11980 (GlgX) [QEO54151.1]; FV315_01520 (GlgB) [QEO52232.1]
CBM50 (4): FV315_04400 [QEO52775.1]; FV315_05715 (LysM) [QEO53021.1]; FV315_05020 (NlpD) [QEO52894.1]; FV315_10000 (MepM) [QEO53799.1]